# Glycerophospholipid metabolism - Australozyma saopauloensis
KEGG pathway asau00564
Organism: Australozyma saopauloensis (Eukaryotes > Fungi > Ascomycetes > Pichiomycetes)
Genes are placed on KEGG's reference pathway by orthology. The organism may not use every step.
Class: Metabolism > Lipid metabolism

## Phosphatidylcholine (PC) biosynthesis, PE => PC (module M00091, complete in this genome)
1) Phosphatidylethanolamine => Phosphatidyl-N-methylethanolamine. S-Adenosyl-L-methionine + Phosphatidylethanolamine <=> S-Adenosyl-L-homocysteine + Phosphatidyl-N-methylethanolamine (R02056, EC 2.1.1.17). Catalysed by phosphatidylethanolamine/phosphatidyl-N-methylethanolamine N-methyltransferase: OPI3 (88175660); phosphatidylethanolamine N-methyltransferase: CHO2 (88176190).
2) Phosphatidyl-N-methylethanolamine => Phosphatidyl-N-dimethylethanolamine. S-Adenosyl-L-methionine + Phosphatidyl-N-methylethanolamine <=> S-Adenosyl-L-homocysteine + Phosphatidyl-N-dimethylethanolamine (R03424, EC 2.1.1.71). Catalysed by phosphatidylethanolamine/phosphatidyl-N-methylethanolamine N-methyltransferase: OPI3.
3) Phosphatidyl-N-dimethylethanolamine => Phosphatidylcholine. S-Adenosyl-L-methionine + Phosphatidyl-N-dimethylethanolamine <=> S-Adenosyl-L-homocysteine + Phosphatidylcholine (R01320, EC 2.1.1.71). Catalysed by phosphatidylethanolamine/phosphatidyl-N-methylethanolamine N-methyltransferase: OPI3.

## Phosphatidylethanolamine (PE) biosynthesis, ethanolamine => PE (module M00092, complete in this genome)
1) Ethanolamine => Ethanolamine phosphate. ATP + Ethanolamine <=> ADP + Ethanolamine phosphate (R01468, EC 2.7.1.82). Catalysed by ethanolamine kinase: PUMCH_001068 (88172136).
2) Ethanolamine phosphate => CDP-ethanolamine. CTP + Ethanolamine phosphate <=> Diphosphate + CDP-ethanolamine (R02038, EC 2.7.7.14). Catalysed by ethanolamine-phosphate cytidylyltransferase: MUQ1 (88171637).
3) CDP-ethanolamine => Phosphatidylethanolamine. CDP-ethanolamine + 1,2-Diacyl-sn-glycerol <=> CMP + Phosphatidylethanolamine (R02057, EC 2.7.8.1). Catalysed by ethanolaminephosphotransferase: PUMCH_003698 (88174761).

## Phosphatidylethanolamine (PE) biosynthesis, PA => PS => PE (module M00093, complete in this genome)
1) Phosphatidate => CDP-diacylglycerol. CTP + Phosphatidate <=> Diphosphate + CDP-diacylglycerol (R01799, EC 2.7.7.41). Catalysed by phosphatidate cytidylyltransferase: CDS1 (88172051).
2) CDP-diacylglycerol => Phosphatidylserine. CDP-diacylglycerol + L-Serine <=> CMP + Phosphatidylserine (R01800, EC 2.7.8.8). Catalysed by CDP-diacylglycerol---serine O-phosphatidyltransferase: CHO1 (88172985).
3) Phosphatidylserine => Phosphatidylethanolamine. Phosphatidylserine <=> Phosphatidylethanolamine + CO2 (R02055, EC 4.1.1.65). Catalysed by phosphatidylserine decarboxylase: PSD2 (88171930), PSD1 (88172966).

## Phosphatidylcholine (PC) biosynthesis, choline => PC (module M00090, partly present)
1) Choline => Choline phosphate. ATP + Choline <=> ADP + Choline phosphate (R01021, EC 2.7.1.32). Catalysed by choline kinase: PUMCH_000821 (88171889).
2) Choline phosphate => CDP-choline. CTP + Choline phosphate <=> Diphosphate + CDP-choline (R01890, EC 2.7.7.15). Catalysed by choline-phosphate cytidylyltransferase: PCT1 (88171921).
3) CDP-choline => Phosphatidylcholine. Reaction R01321. No gene is listed for this step.

## Further reactions
- Phosphatidylcholine => Phosphatidate. Phosphatidylcholine + H2O <=> Phosphatidate + Choline (R01310, EC 3.1.4.4). Catalysed by phospholipase D1/2: PLD1 (88171188).
- Phosphatidate => 1,2-Diacyl-sn-glycerol. Phosphatidate + H2O <=> 1,2-Diacyl-sn-glycerol + Orthophosphate (R02239, EC 3.1.3.4). Catalysed by phosphatidate phosphatase LPIN: SMP2 (88173603); diacylglycerol diphosphate phosphatase / phosphatidate phosphatase: PUMCH_000912 (88171980), PUMCH_001069 (88172137), PUMCH_001469 (88172534).
- 1,2-Diacyl-sn-glycerol => Diacylglycerylhomoserine. 1,2-Diacyl-sn-glycerol + S-Adenosyl-L-methionine <=> Diacylglycerylhomoserine + 5'-Methylthioadenosine (R09072). Catalysed by betaine lipid synthase: BTA1 (88174994).
- Diacylglycerylhomoserine => Diacylglyceryl-N,N,N-trimethylhomoserine. Diacylglycerylhomoserine + 3 S-Adenosyl-L-methionine <=> Diacylglyceryl-N,N,N-trimethylhomoserine + 3 S-Adenosyl-L-homocysteine (R09073). Catalysed by betaine lipid synthase: BTA1.
- 1,2-Diacyl-sn-glycerol => Phosphatidate. CTP + 1,2-Diacyl-sn-glycerol <=> CDP + Phosphatidate (R09944, EC 2.7.1.174). Catalysed by diacylglycerol kinase (CTP): PUMCH_001874 (88172939).
- Phosphatidylcholine => 1-Acyl-sn-glycero-3-phosphocholine. Phosphatidylcholine + H2O <=> 1-Acyl-sn-glycero-3-phosphocholine + Fatty acid (R01315, EC 3.1.1.4). Catalysed by TAG lipase / steryl ester hydrolase / phospholipase A2 / LPA acyltransferase: PUMCH_000716 (88171784).
- 1-Acyl-sn-glycero-3-phosphocholine => Phosphatidylcholine. Acyl-CoA + 1-Acyl-sn-glycero-3-phosphocholine <=> CoA + Phosphatidylcholine (R01318, EC 2.3.1.23). Catalysed by lysophospholipid acyltransferase: LPT1 (88173982).
- 1-Acyl-sn-glycero-3-phosphocholine => sn-Glycero-3-phosphocholine. 1-Acyl-sn-glycero-3-phosphocholine + H2O <=> sn-Glycero-3-phosphocholine + Fatty acid (R02746, EC 3.1.1.5). Catalysed by lysophospholipid hydrolase: PUMCH_002948 (88174012).
- sn-Glycero-3-phosphocholine => sn-Glycerol 3-phosphate + Choline. sn-Glycero-3-phosphocholine + H2O <=> Choline + sn-Glycerol 3-phosphate (R01030, EC 3.1.4.46). Catalysed by glycerophosphodiester phosphodiesterase: GDE1 (88176161).
- sn-Glycerol 3-phosphate <=> Glycerone phosphate. sn-Glycerol 3-phosphate + NAD+ <=> Glycerone phosphate + NADH + H+ (R00842, EC 1.1.1.8). Catalysed by glycerol-3-phosphate dehydrogenase (NAD+): GPD1 (88172230), GPD2 (88173831).
- Acylglycerone phosphate => 1-Acyl-sn-glycerol 3-phosphate. 1-Acyl-sn-glycerol 3-phosphate + NADP+ <=> Acylglycerone phosphate + NADPH + H+ (R02756, EC 1.1.1.101). Catalysed by 1-acylglycerone phosphate reductase: PUMCH_000510 (88171579), AYR1 (88173704).
- 1-Acyl-sn-glycerol 3-phosphate => Phosphatidate. Phosphatidate + CoA <=> 1-Acyl-sn-glycerol 3-phosphate + Acyl-CoA (R02241, EC 2.3.1.51). Catalysed by lysophosphatidate acyltransferase: SLC1 (88175119); lysophospholipid acyltransferase: LPT1; TAG lipase / steryl ester hydrolase / phospholipase A2 / LPA acyltransferase: PUMCH_000716; 1-acylglycerol-3-phosphate O-acyltransferase: PUMCH_002255 (88173320).
- sn-Glycerol 3-phosphate <=> Glycerone phosphate. sn-Glycerol 3-phosphate + FAD <=> Glycerone phosphate + FADH2 (R00848, EC 1.1.5.3). Catalysed by glycerol-3-phosphate dehydrogenase: GUT2 (88174785).
- sn-Glycerol 3-phosphate => 1-Acyl-sn-glycerol 3-phosphate. sn-Glycerol 3-phosphate + Acyl-CoA <=> 1-Acyl-sn-glycerol 3-phosphate + CoA (R00851, EC 2.3.1.15). Catalysed by glycerol-3-phosphate O-acyltransferase / dihydroxyacetone phosphate acyltransferase: SCT2 (88171291), SCT1 (88171613).
- 2-Acyl-sn-glycero-3-phosphocholine => sn-Glycero-3-phosphocholine. 2-Acyl-sn-glycero-3-phosphocholine + H2O <=> sn-Glycero-3-phosphocholine + Fatty acid (R02747, EC 3.1.1.5). Catalysed by lysophospholipid hydrolase: PUMCH_002948.
- Phosphatidylethanolamine => Phosphatidate. Phosphatidylethanolamine + H2O <=> Ethanolamine + Phosphatidate (R02051, EC 3.1.4.4). Catalysed by phospholipase D1/2: PLD1.
- Phosphatidylethanolamine => 1-Acyl-sn-glycero-3-phosphoethanolamine. Phosphatidylethanolamine + H2O <=> 1-Acyl-sn-glycero-3-phosphoethanolamine + Fatty acid (R02053, EC 3.1.1.4). Catalysed by TAG lipase / steryl ester hydrolase / phospholipase A2 / LPA acyltransferase: PUMCH_000716.
- 1-Acyl-sn-glycero-3-phosphoethanolamine => sn-Glycero-3-phosphoethanolamine. 1-Acyl-sn-glycero-3-phosphoethanolamine + H2O <=> Fatty acid + sn-Glycero-3-phosphoethanolamine (R03416, EC 3.1.1.5). Catalysed by lysophospholipid hydrolase: PUMCH_002948.
- sn-Glycero-3-phosphoethanolamine => Ethanolamine + sn-Glycerol 3-phosphate. sn-Glycero-3-phosphoethanolamine + H2O <=> Ethanolamine + sn-Glycerol 3-phosphate (R01470, EC 3.1.4.46). Catalysed by glycerophosphodiester phosphodiesterase: GDE1.
- 1-Acyl-sn-glycero-3-phosphoethanolamine => Phosphatidylethanolamine. Phosphatidylethanolamine + CoA <=> 1-Acyl-sn-glycero-3-phosphoethanolamine + Acyl-CoA (R04480, EC 2.3.1.23). Catalysed by lysophospholipid acyltransferase: LPT1.
- 2-Acyl-sn-glycero-3-phosphoethanolamine => sn-Glycero-3-phosphoethanolamine. 2-Acyl-sn-glycero-3-phosphoethanolamine + H2O <=> Fatty acid + sn-Glycero-3-phosphoethanolamine (R03417, EC 3.1.1.5). Catalysed by lysophospholipid hydrolase: PUMCH_002948.
- CDP-diacylglycerol => Phosphatidylglycerophosphate. CDP-diacylglycerol + sn-Glycerol 3-phosphate <=> CMP + Phosphatidylglycerophosphate (R01801, EC 2.7.8.5). Catalysed by CDP-diacylglycerol---glycerol-3-phosphate 3-phosphatidyltransferase: PEL1 (88172149).
- Phosphatidylglycerophosphate => Phosphatidylglycerol. Phosphatidylglycerophosphate + H2O <=> Phosphatidylglycerol + Orthophosphate (R02029, EC 3.1.3.27). Catalysed by phosphatidylglycerophosphatase: PUMCH_001062 (88172130).
- Phosphatidylglycerol => 1,2-Diacyl-sn-glycerol + 1,2-Diacyl-sn-glycerol. Phosphatidylglycerol + H2O <=> 1,2-Diacyl-sn-glycerol + sn-Glycerol 3-phosphate (R02027, EC 3.1.4.-). Catalysed by phosphatidylglycerol phospholipase C: PUMCH_003198 (88174262).
- CDP-diacylglycerol + Phosphatidylglycerol => Cardiolipin. Phosphatidylglycerol + CDP-diacylglycerol <=> Cardiolipin + CMP (R02030, EC 2.7.8.41). Catalysed by cardiolipin synthase (CMP-forming): PUMCH_004779 (88175839).
- Cardiolipin => Monolysocardiolipin. Cardiolipin + H2O <=> Monolysocardiolipin + Fatty acid (R09038, EC 3.1.1.-). Catalysed by cardiolipin-specific phospholipase: PUMCH_001357 (88172422), PUMCH_002294 (88173359), PUMCH_004179 (88175240).
- Monolysocardiolipin => Cardiolipin. Acyl-CoA + Monolysocardiolipin <=> CoA + Cardiolipin (R09037, EC 2.3.1.-). Catalysed by monolysocardiolipin acyltransferase: TAZ1 (88173348).
- CDP-diacylglycerol => 1-Phosphatidyl-D-myo-inositol. CDP-diacylglycerol + myo-Inositol <=> CMP + 1-Phosphatidyl-D-myo-inositol (R01802, EC 2.7.8.11). Catalysed by CDP-diacylglycerol--inositol 3-phosphatidyltransferase: PUMCH_004632 (88175692).
- 1-Acylglycerophosphoinositol => 1-Phosphatidyl-D-myo-inositol. Acyl-CoA + 1-Acylglycerophosphoinositol <=> CoA + 1-Phosphatidyl-D-myo-inositol (R09034, EC 2.3.1.-). Catalysed by lysophospholipid acyltransferase: LPT1.
- 1-Acyl-sn-glycero-3-phosphoserine => Phosphatidylserine. Acyl-CoA + 1-Acyl-sn-glycero-3-phosphoserine <=> CoA + Phosphatidylserine (R09035, EC 2.3.1.-). Catalysed by lysophospholipid acyltransferase: LPT1.
- 1-Acyl-sn-glycero-3-phosphoglycerol => Phosphatidylglycerol. Acyl-CoA + 1-Acyl-sn-glycero-3-phosphoglycerol <=> CoA + Phosphatidylglycerol (R09036, EC 2.3.1.-). Catalysed by lysophospholipid acyltransferase: LPT1.

## Other genes on the map
- PLB5 (88171941): lysophospholipase [K13333; EC 3.1.1.5]
- PUMCH_005023 (88176083): lysophospholipase [K13333; EC 3.1.1.5]
- PUMCH_005121 (88176180): lysophospholipase [K13333; EC 3.1.1.5]

## Modules complete in this genome
- Phosphatidylcholine (PC) biosynthesis, PE => PC (M00091)
- Phosphatidylethanolamine (PE) biosynthesis, ethanolamine => PE (M00092)
- Phosphatidylethanolamine (PE) biosynthesis, PA => PS => PE (M00093)
